Pyridoxine 5'-phosphate biosynthesis in Myxococcus xanthus DK 1622

Class: Cofactor biosynthesis. Proteins placed by automatic annotation (unreviewed entries).

Sub-pathway: pyridoxine 5'-phosphate from D-erythrose 4-phosphate
Step 5 of 5: pyridoxine 5'-phosphate synthase (EC 2.6.99.2). Genes: pdxJ (MXAN_4351, Q1D499)
  3-amino-2-oxopropyl phosphate + 1-deoxy-D-xylulose 5-phosphate = pyridoxine 5'-phosphate + phosphate + 2 H2O + H(+) [RHEA:15265]
